Organism: Arthrobacter cheniae. Proteins placed by automatic annotation (unreviewed entries).

Sub-pathway: L-valine from pyruvate
Step 1 of 4: acetolactate synthase (EC 2.2.1.6). Genes: ilvN (D6T63_04855, A0A3A5M791), D6T63_04860 (A0A3A5MGK7)
  2 pyruvate + H(+) = (2S)-2-acetolactate + CO2 [RHEA:25249]
Step 2 of 4: ketol-acid reductoisomerase (NADP(+)) (EC 1.1.1.86); ketol-acid reductoisomerase [NAD(P)(+)] (EC 1.1.1.383). Genes: ilvC (D6T63_04850, A0A3A5MHF8)
  (2R)-2,3-dihydroxy-3-methylbutanoate + NADP(+) = (2S)-2-acetolactate + NADPH + H(+) [RHEA:22068]
  (2R,3R)-2,3-dihydroxy-3-methylpentanoate + NADP(+) = (S)-2-ethyl-2-hydroxy-3-oxobutanoate + NADPH + H(+) [RHEA:13493]
Step 3 of 4: dihydroxy-acid dehydratase (EC 4.2.1.9). Genes: ilvD (D6T63_04865, A0A3A5M4Q4)
  (2R)-2,3-dihydroxy-3-methylbutanoate = 3-methyl-2-oxobutanoate + H2O [RHEA:24809]
  (2R,3R)-2,3-dihydroxy-3-methylpentanoate = (S)-3-methyl-2-oxopentanoate + H2O [RHEA:27694]
Step 4 of 4: branched-chain-amino-acid transaminase (EC 2.6.1.42). Genes: D6T63_04815 (A0A3A5M4P5)
  L-leucine + 2-oxoglutarate = 4-methyl-2-oxopentanoate + L-glutamate [RHEA:18321]
  L-valine + 2-oxoglutarate = 3-methyl-2-oxobutanoate + L-glutamate [RHEA:24813]
  L-isoleucine + 2-oxoglutarate = (S)-3-methyl-2-oxopentanoate + L-glutamate [RHEA:24801]

Pathway: L-valine biosynthesis (amino-acid biosynthesis) in Arthrobacter cheniae.
